A KEGG organism pathway
Organism: Orrella dioscoreae (Prokaryotes > Bacteria > Betaproteobacteria > Orrella)
Derived from the reference map by orthology, which does not show that the pathway is active here.

Reaction sequence 1 (genes listed for only part of it):
Step 1: D-Glyceraldehyde 3-phosphate + Pyruvate <=> 1-Deoxy-D-xylulose 5-phosphate. Pyruvate + D-Glyceraldehyde 3-phosphate <=> 1-Deoxy-D-xylulose 5-phosphate + CO2 (R05636, EC 2.2.1.7). Catalysed by 1-deoxy-D-xylulose-5-phosphate synthase: ODI_R1586.
Step 2: 1-Deoxy-D-xylulose 5-phosphate => 2-C-Methyl-D-erythritol 4-phosphate. 2-C-Methyl-D-erythritol 4-phosphate + NADP+ <=> 1-Deoxy-D-xylulose 5-phosphate + NADPH + H+ (R05688, EC 1.1.1.267). Catalysed by 1-deoxy-D-xylulose-5-phosphate reductoisomerase: ODI_R2193.
Step 3: 2-C-Methyl-D-erythritol 4-phosphate => 4-(Cytidine 5'-diphospho)-2-C-methyl-D-erythritol. 2-C-Methyl-D-erythritol 4-phosphate + CTP <=> 4-(Cytidine 5'-diphospho)-2-C-methyl-D-erythritol + Diphosphate (R05633, EC 2.7.7.60). Catalysed by 2-C-methyl-D-erythritol 4-phosphate cytidylyltransferase: ODI_R1369.
Step 4: 4-(Cytidine 5'-diphospho)-2-C-methyl-D-erythritol => 2-Phospho-4-(cytidine 5'-diphospho)-2-C-methyl-D-erythritol. 4-(Cytidine 5'-diphospho)-2-C-methyl-D-erythritol + ATP <=> 2-Phospho-4-(cytidine 5'-diphospho)-2-C-methyl-D-erythritol + ADP (R05634, EC 2.7.1.148). Catalysed by 4-diphosphocytidyl-2-C-methyl-D-erythritol kinase: ODI_R3746.
Step 5: 2-Phospho-4-(cytidine 5'-diphospho)-2-C-methyl-D-erythritol => 2-C-Methyl-D-erythritol 2,4-cyclodiphosphate. 2-Phospho-4-(cytidine 5'-diphospho)-2-C-methyl-D-erythritol <=> 2-C-Methyl-D-erythritol 2,4-cyclodiphosphate + CMP (R05637, EC 4.6.1.12). Catalysed by 2-C-methyl-D-erythritol 2,4-cyclodiphosphate synthase: ODI_R1370.
Step 6: 2-C-Methyl-D-erythritol 2,4-cyclodiphosphate => 1-Hydroxy-2-methyl-2-butenyl 4-diphosphate. 2-C-Methyl-D-erythritol 2,4-cyclodiphosphate + 2 Reduced ferredoxin <=> 1-Hydroxy-2-methyl-2-butenyl 4-diphosphate + H2O + 2 Oxidized ferredoxin (R08689, EC 1.17.7.1). Catalysed by (E)-4-hydroxy-3-methylbut-2-enyl-diphosphate synthase: ODI_R1950. Alternatively: 1-Hydroxy-2-methyl-2-butenyl 4-diphosphate + H2O + Oxidized flavodoxin <=> 2-C-Methyl-D-erythritol 2,4-cyclodiphosphate + Reduced flavodoxin (R10859, EC 1.17.7.3). Catalysed by (E)-4-hydroxy-3-methylbut-2-enyl-diphosphate synthase: ODI_R1950.
Step 7: 1-Hydroxy-2-methyl-2-butenyl 4-diphosphate => Isopentenyl diphosphate. 1-Hydroxy-2-methyl-2-butenyl 4-diphosphate + 2 Reduced ferredoxin + 2 H+ <=> Isopentenyl diphosphate + 2 Oxidized ferredoxin + H2O (R05884, EC 1.17.7.4). Catalysed by 4-hydroxy-3-methylbut-2-en-1-yl diphosphate reductase: ODI_R1556.
Step 8: Isopentenyl diphosphate <=> Dimethylallyl diphosphate. Reaction R01123. No gene is listed for this step.

Reaction sequence 2 (genes listed for only part of it):
Step 1: Dimethylallyl diphosphate + Isopentenyl diphosphate => Geranyl diphosphate. Dimethylallyl diphosphate + Isopentenyl diphosphate <=> Diphosphate + Geranyl diphosphate (R01658, EC 2.5.1.1). Catalysed by farnesyl diphosphate synthase: ODI_R1585.
Step 2: Geranyl diphosphate + Isopentenyl diphosphate => trans,trans-Farnesyl diphosphate. Geranyl diphosphate + Isopentenyl diphosphate <=> Diphosphate + trans,trans-Farnesyl diphosphate (R02003, EC 2.5.1.10). Catalysed by farnesyl diphosphate synthase: ODI_R1585.
Step 3: trans,trans-Farnesyl diphosphate + Isopentenyl diphosphate => Geranylgeranyl diphosphate. Reaction R02061. No gene is listed for this step.

Further reactions:
  Acetyl-CoA <=> Acetoacetyl-CoA. 2 Acetyl-CoA <=> CoA + Acetoacetyl-CoA (R00238, EC 2.3.1.9). Catalysed by acetyl-CoA C-acetyltransferase: ODI_R0214, ODI_R2804, ODI_R2939, ODI_R4146.
  trans-Anhydromevalonate 5-phosphate => Isopentenyl phosphate. trans-Anhydromevalonate 5-phosphate <=> Isopentenyl phosphate + CO2 (R12895, EC 4.1.1.126). Catalysed by flavin prenyltransferase: ODI_R4148.
  1-Hydroxy-2-methyl-2-butenyl 4-diphosphate => Dimethylallyl diphosphate. Dimethylallyl diphosphate + 2 Oxidized ferredoxin + H2O <=> 1-Hydroxy-2-methyl-2-butenyl 4-diphosphate + 2 Reduced ferredoxin + 2 H+ (R08210, EC 1.17.7.4). Catalysed by 4-hydroxy-3-methylbut-2-en-1-yl diphosphate reductase: ODI_R1556.
  trans,trans-Farnesyl diphosphate => di-trans,poly-cis-Undecaprenyl diphosphate. trans,trans-Farnesyl diphosphate + 8 Isopentenyl diphosphate <=> di-trans,poly-cis-Undecaprenyl diphosphate + 8 Diphosphate (R06447, EC 2.5.1.31). Catalysed by undecaprenyl diphosphate synthase: ODI_R2191.
  trans,trans-Farnesyl diphosphate => all-trans-Octaprenyl diphosphate. trans,trans-Farnesyl diphosphate + 5 Isopentenyl diphosphate <=> all-trans-Octaprenyl diphosphate + 5 Diphosphate (R09248, EC 2.5.1.90). Catalysed by octaprenyl-diphosphate synthase: ODI_R0628.
  S-Farnesyl protein => Protein C-terminal S-farnesyl-L-cysteine. S-Farnesyl protein + H2O <=> Protein C-terminal S-farnesyl-L-cysteine + Peptide (R09845, EC 3.4.24.84). Catalysed by STE24 endopeptidase: ODI_R1549.

Compounds on the reference map, across all species:
Pyruvate; Acetyl-CoA; D-Glyceraldehyde 3-phosphate; Isopentenyl diphosphate; Dimethylallyl diphosphate; Acetoacetyl-CoA; Geranyl diphosphate; Geranylgeranyl diphosphate; (S)-3-Hydroxy-3-methylglutaryl-CoA; (R)-Mevalonate; trans,trans-Farnesyl diphosphate; (R)-5-Phosphomevalonate; (2E,6E)-Farnesol; (R)-5-Diphosphomevalonate; all-trans-Hexaprenyl diphosphate; cis-1,4-Polyisoprene; 2-trans,6-trans-Farnesal; all-trans-Nonaprenyl diphosphate; all-trans-Octaprenyl diphosphate; all-trans-Heptaprenyl diphosphate; all-trans-Pentaprenyl diphosphate; Protein C-terminal S-farnesyl-L-cysteine; di-trans,poly-cis-Undecaprenyl diphosphate; Protein C-terminal S-farnesyl-L-cysteine methyl ester; Phytyl diphosphate; ditrans,polycis-Polyprenyl diphosphate; Polyprenol; 2-C-Methyl-D-erythritol 4-phosphate; 4-(Cytidine 5'-diphospho)-2-C-methyl-D-erythritol; 2-Phospho-4-(cytidine 5'-diphospho)-2-C-methyl-D-erythritol; 1-Deoxy-D-xylulose 5-phosphate; 2-C-Methyl-D-erythritol 2,4-cyclodiphosphate; 1-Hydroxy-2-methyl-2-butenyl 4-diphosphate; Isoprene; 2-cis,6-trans-Farnesyl diphosphate; all-trans-Decaprenyl diphosphate; trans,octacis-Decaprenyl diphosphate; Farnesylcysteine; 2-cis,6-cis-Farnesyl diphosphate; tritrans,heptacis-Undecaprenyl diphosphate; trans,polycis-Polyprenyl diphosphate; S-Farnesyl protein; trans,trans-Farnesyl phosphate; Isopentenyl phosphate; (R)-Mevalonate 3-phosphate; (R)-Mevalonate 3,5-bisphosphate; trans-Anhydromevalonate 5-phosphate

This pathway is Terpenoid backbone biosynthesis - Orrella dioscoreae.
KEGG pathway odi00900
Class: Metabolism > Metabolism of terpenoids and polyketides

Terpenoids, also known as isoprenoids, are a large class of natural products consisting of isoprene (C5) units. There are two biosynthetic pathways, the mevalonate pathway and the non-mevalonate pathway or the MEP/DOXP pathway, for the terpenoid building blocks: isopentenyl diphosphate (IPP) and dimethylallyl diphosphate (DMAPP). The action of prenyltransferases then generates higher-order building blocks: geranyl diphosphate (GPP), farsenyl diphosphate (FPP), and geranylgeranyl diphosphate (GGPP), which are the precursors of monoterpenoids (C10), sesquiterpenoids (C15), and diterpenoids (C20), respectively. Condensation of these building blocks gives rise to the precursors of sterols (C30) and carotenoids (C40). The MEP/DOXP pathway is absent in higher animals and fungi, but in green plants the MEP/DOXP and mevalonate pathways co-exist in separate cellular compartments. The MEP/DOXP pathway, operating in the plastids, is responsible for the formation of essential oil monoterpenes and linalyl acetate, some sesquiterpenes, diterpenes, and carotenoids and phytol. The mevalonate pathway, operating in the cytosol, gives rise to triterpenes, sterols, and most sesquiterpenes.

Related pathways:
  Glycolysis / Gluconeogenesis; Ubiquinone and other terpenoid-quinone biosynthesis; Cysteine and methionine metabolism; Carotenoid biosynthesis
